Transport, Inner Membrane in Caldimicrobium thiodismutans TF1
Subsystem of EMBL GEMs Caldimicrobium thiodismutans TF1, a genome-scale metabolic model of Caldimicrobium thiodismutans TF1. It holds 78 reactions and 14 genes.
The model file names no subsystems; reactions are grouped by the subsystem or pathway that their identifiers have in BiGG, VMH, KEGG or MetaCyc, so a group may be only a fragment of its pathway.

1. 1,2 diacylglycerol transport via flipping (periplasm to cytoplasm, n-C14:0) (12DGR140tipp)
   1,2-Diacyl-sn-glycerol (ditetradecanoyl, n-C14:0) [periplasm] => 1,2-Diacyl-sn-glycerol (ditetradecanoyl, n-C14:0) [cytosol]

2. 1,2 diacylglycerol transport via flipping (periplasm to cytoplasm, n-C14:1) (12DGR141tipp)
   1,2-Diacyl-sn-glycerol (ditetradec-7-enoyl, n-C14:1) [periplasm] => 1,2-Diacyl-sn-glycerol (ditetradec-7-enoyl, n-C14:1) [cytosol]

3. 1,2 diacylglycerol transport via flipping (periplasm to cytoplasm, n-C16:0) (12DGR160tipp)
   1,2-Diacyl-sn-glycerol (dihexadecanoyl, n-C16:0) [periplasm] => 1,2-Diacyl-sn-glycerol (dihexadecanoyl, n-C16:0) [cytosol]

4. 1,2 diacylglycerol transport via flipping (periplasm to cytoplasm, n-C16:1) (12DGR161tipp)
   1,2-Diacyl-sn-glycerol (dihexadec-9-enoyl, n-C16:1) [periplasm] => 1,2-Diacyl-sn-glycerol (dihexadec-9-enoyl, n-C16:1) [cytosol]

5. 1,2 diacylglycerol transport via flipping (periplasm to cytoplasm, n-C18:0) (12DGR180tipp)
   1,2-Diacyl-sn-glycerol (dioctadecanoyl, n-C18:0) [periplasm] => 1,2-Diacyl-sn-glycerol (dioctadecanoyl, n-C18:0) [cytosol]

6. 1,2 diacylglycerol transport via flipping (periplasm to cytoplasm, n-C18:1) (12DGR181tipp)
   1,2-Diacyl-sn-glycerol (dioctadec-11-enoyl, n-C18:1) [periplasm] => 1,2-Diacyl-sn-glycerol (dioctadec-11-enoyl, n-C18:1) [cytosol]

7. 2-Acyl-sn-glycero-3-phosphatidate (n-C12:0) transporter via facilitated diffusion (periplasm) (2AGPA120tipp)
   2-dodecanoyl-sn-glycerol 3-phosphate [periplasm] => 2-dodecanoyl-sn-glycerol 3-phosphate [cytosol]

8. 2-Acyl-sn-glycero-3-phosphatidate (n-C16:1) transporter via facilitated diffusion (periplasm) (2AGPA161tipp)
   2-hexadec-9-enoyl-sn-glycerol 3-phosphate [periplasm] => 2-hexadec-9-enoyl-sn-glycerol 3-phosphate [cytosol]

9. 2-Acyl-sn-glycero-3-phosphatidate (n-C18:1) transporter via facilitated diffusion (periplasm) (2AGPA181tipp)
   2-octadec-11-enoyl-sn-glycerol 3-phosphate [periplasm] => 2-octadec-11-enoyl-sn-glycerol 3-phosphate [cytosol]

10. 2-Acyl-sn-glycero-3-phosphoethanolamine (n-C14:1) transporter via facilitated diffusion (periplasm) (2AGPE141tipp)
   2-Acyl-sn-glycero-3-phosphoethanolamine (n-C14:1) [periplasm] => 2-Acyl-sn-glycero-3-phosphoethanolamine (n-C14:1) [cytosol]

11. 2-Acyl-sn-glycero-3-phosphoglycerol (n-C14:0) transporter via facilitated diffusion (periplasm) (2AGPG140tipp)
   2-Acyl-sn-glycero-3-phosphoglycerol (n-C14:0) [periplasm] => 2-Acyl-sn-glycero-3-phosphoglycerol (n-C14:0) [cytosol]

12. Acetate reversible transport via proton symport (periplasm) (ACt2rpp)
   Acetate [periplasm] + H+ [periplasm] <=> Acetate [cytosol] + H+ [cytosol]

13. D-alanyl-D-alanine (DalaDala) transport via ABC system (periplasm) (ALAALAabcpp)
   ATP [cytosol] + H2O [cytosol] + D-Alanyl-D-alanine [periplasm] => ADP [cytosol] + D-Alanyl-D-alanine [cytosol] + H+ [cytosol] + Phosphate [cytosol]

14. Arsenite transporter via sodium antiport (periplasm) (ASO3t4pp)
   Arsenite [cytosol] + Sodium [periplasm] => Sodium [cytosol] + Arsenite [periplasm]
   Genes: WP_082706365.1

15. Arsenite efflux via ATP hydrolysis (periplasm) (ASO3t8pp), EC 3.6.3.16
   Arsenite [cytosol] + ATP [cytosol] + H2O [cytosol] => ADP [cytosol] + H+ [cytosol] + Phosphate [cytosol] + Arsenite [periplasm]
   Genes: THC_RS01850

16. Butyrate transport via proton symport, reversible (periplasm) (BUTt2rpp)
   Butyrate (n-C4:0) [periplasm] + H+ [periplasm] <=> Butyrate (n-C4:0) [cytosol] + H+ [cytosol]

17. CO2 transporter via diffusion (periplasm) (CO2tpp)
   CO2 [periplasm] <=> CO2 [cytosol]
   Genes: none (spontaneous)

18. L-carnitine transport via ABC system (periplasm) (CRNabcpp)
   ATP [cytosol] + H2O [cytosol] + L-Carnitine [periplasm] => ADP [cytosol] + L-Carnitine [cytosol] + H+ [cytosol] + Phosphate [cytosol]

19. L-carnitine outward transport (H+ antiport) (CRNt2rpp)
   L-Carnitine [periplasm] + H+ [periplasm] <=> L-Carnitine [cytosol] + H+ [cytosol]
   Genes: THC_RS04610

20. D-carnitine transport via ABC system (periplasm) (CRNDabcpp)
   ATP [cytosol] + H2O [cytosol] + D-Carnitine [periplasm] => ADP [cytosol] + D-Carnitine [cytosol] + H+ [cytosol] + Phosphate [cytosol]

21. D-carnitine outward transport (H+ antiport) (CRNDt2rpp)
   D-Carnitine [periplasm] + H+ [periplasm] <=> D-Carnitine [cytosol] + H+ [cytosol]
   Genes: THC_RS04610

22. Crotonobetaine transport via ABC system (periplasm) (CTBTabcpp)
   ATP [cytosol] + H2O [cytosol] + Crotonobetaine [periplasm] => ADP [cytosol] + Crotonobetaine [cytosol] + H+ [cytosol] + Phosphate [cytosol]

23. Cronobetaine outward transport (H+ antiport) (CTBTt2rpp)
   Crotonobetaine [periplasm] + H+ [periplasm] <=> Crotonobetaine [cytosol] + H+ [cytosol]
   Genes: THC_RS04610

24. D-alanine transport in via proton symport (periplasm) (DALAt2pp)
   D-Alanine [periplasm] + H+ [periplasm] => D-Alanine [cytosol] + H+ [cytosol]

25. Ethanol reversible transport via proton symport (periplasm) (ETOHt2rpp)
   Ethanol [periplasm] + H+ [periplasm] => Ethanol [cytosol] + H+ [cytosol]

26. Ethanol reversible transport via diffusion (periplasm) (ETOHtrpp)
   Ethanol [periplasm] <=> Ethanol [cytosol]
   Genes: none (spontaneous)

27. Iron (II) transport via ABC system (GTP) (periplasm) (FE2Gabcpp)
   GTP [cytosol] + H2O [cytosol] + Fe2+ [periplasm] => Fe2+ [cytosol] + GDP [cytosol] + H+ [cytosol] + Phosphate [cytosol]
   Genes: era

28. Iron (III) transport via ABC system (GTP) (periplasm) (FE3Gabcpp)
   GTP [cytosol] + H2O [cytosol] + Fe3+ [periplasm] => Fe3+ [cytosol] + GDP [cytosol] + H+ [cytosol] + Phosphate [cytosol]
   Genes: era

29. Enterochelin transport (secretion) (FEENTERtpp)
   Enterochelin [cytosol] + H+ [periplasm] => H+ [cytosol] + Enterochelin [periplasm]

30. Formate transport via proton symport (uptake only, periplasm) (FORt2pp)
   Formate [periplasm] + H+ [periplasm] => Formate [cytosol] + H+ [cytosol]

31. D-glucuronate transport via proton symport, reversible (periplasm) (GLCURt2rpp)
   D-Glucuronate [periplasm] + H+ [periplasm] <=> D-Glucuronate [cytosol] + H+ [cytosol]

32. Glycine betaine transport via proton symport (periplasm) (GLYBt2pp)
   Glycine betaine [periplasm] + H+ [periplasm] => Glycine betaine [cytosol] + H+ [cytosol]
   Genes: THC_RS04610

33. Glycerol transport via channel (periplasm) (GLYCtpp)
   Glycerol [cytosol] <=> Glycerol [periplasm]
   Genes: none (spontaneous)

34. Guanine transport via diffusion (periplasm) (GUAtpp)
   Guanine [periplasm] <=> Guanine [cytosol]

35. H2O transport via diffusion (periplasm) (H2Otpp)
   H2O [periplasm] <=> H2O [cytosol]
   Genes: none (spontaneous)

36. Hydrogen transport diffusion (periplasm) (H2tpp)
   H2 [periplasm] <=> H2 [cytosol]
   Genes: none (spontaneous)

37. L-isoleucine transport via ABC system (periplasm) (ILEabcpp)
   ATP [cytosol] + H2O [cytosol] + L-Isoleucine [periplasm] => ADP [cytosol] + H+ [cytosol] + L-Isoleucine [cytosol] + Phosphate [cytosol]
   Genes: THC_RS07300 and THC_RS07310 and THC_RS07315 and THC_RS07320 and THC_RS07305

38. KDO(2)-lipid IV A transport via ABC system (periplasm) (K2L4Aabcpp)
   ATP [cytosol] + H2O [cytosol] + KDO(2)-lipid IV(A) [cytosol] => ADP [cytosol] + H+ [cytosol] + Phosphate [cytosol] + KDO(2)-lipid IV(A) [periplasm]
   Genes: THC_RS00085

39. L-alanyl-L-glutamate transport in via proton symport (periplasm) (LALALGLUtpp)
   L-alanine-L-glutamate [periplasm] + H+ [periplasm] => L-alanine-L-glutamate [cytosol] + H+ [cytosol]

40. L-leucine transport via ABC system (periplasm) (LEUabcpp)
   ATP [cytosol] + H2O [cytosol] + L-Leucine [periplasm] => ADP [cytosol] + H+ [cytosol] + L-Leucine [cytosol] + Phosphate [cytosol]
   Genes: THC_RS07300 and THC_RS07310 and THC_RS07315 and THC_RS07320 and THC_RS07305

41. Methanol reversible transport via diffusion (periplasm) (MEOHtrpp)
   Methanol [periplasm] <=> Methanol [cytosol]
   Genes: none (spontaneous)

42. Nitrogen exchange, diffusion (periplasm) (N2trpp)
   Nitrogen [periplasm] <=> Nitrogen [cytosol]

43. Ammonium transport out via K+ antiport (periplasm) (NH4t4pp)
   Potassium [cytosol] + Ammonium [periplasm] => Ammonium [cytosol] + Potassium [periplasm]
   Genes: WP_082706238.1

44. Phosphatidate transport via ABC system (n-C12:0, periplasm) (PA120abcpp)
   ATP [cytosol] + H2O [cytosol] + 1,2-didodecanoyl-sn-glycerol 3-phosphate [cytosol] => ADP [cytosol] + H+ [cytosol] + Phosphate [cytosol] + 1,2-didodecanoyl-sn-glycerol 3-phosphate [periplasm]
   Genes: THC_RS00085

45. Phosphatidate transport via ABC system (n-C14:1, periplasm) (PA141abcpp)
   ATP [cytosol] + H2O [cytosol] + 1,2-ditetradec-7-enoyl-sn-glycerol 3-phosphate [cytosol] => ADP [cytosol] + H+ [cytosol] + Phosphate [cytosol] + 1,2-ditetradec-7-enoyl-sn-glycerol 3-phosphate [periplasm]
   Genes: THC_RS00085

46. Phosphatidate transport via ABC system (n-C16:0, periplasm) (PA160abcpp)
   ATP [cytosol] + H2O [cytosol] + 1,2-dihexadecanoyl-sn-glycerol 3-phosphate [cytosol] => ADP [cytosol] + H+ [cytosol] + Phosphate [cytosol] + 1,2-dihexadecanoyl-sn-glycerol 3-phosphate [periplasm]
   Genes: THC_RS00085

47. Phosphatidate transport via ABC system (n-C16:1, periplasm) (PA161abcpp)
   ATP [cytosol] + H2O [cytosol] + 1,2-dihexadec-9-enoyl-sn-glycerol 3-phosphate [cytosol] => ADP [cytosol] + H+ [cytosol] + Phosphate [cytosol] + 1,2-dihexadec-9-enoyl-sn-glycerol 3-phosphate [periplasm]
   Genes: THC_RS00085

48. Phosphatidate transport via ABC system (n-C18:0, periplasm) (PA180abcpp)
   ATP [cytosol] + H2O [cytosol] + 1,2-dioctadecanoyl-sn-glycerol 3-phosphate [cytosol] => ADP [cytosol] + H+ [cytosol] + Phosphate [cytosol] + 1,2-dioctadecanoyl-sn-glycerol 3-phosphate [periplasm]
   Genes: THC_RS00085

49. Phosphatidate transport via ABC system (n-C18:1, periplasm) (PA181abcpp)
   ATP [cytosol] + H2O [cytosol] + 1,2-dioctadec-11-enoyl-sn-glycerol 3-phosphate [cytosol] => ADP [cytosol] + H+ [cytosol] + Phosphate [cytosol] + 1,2-dioctadec-11-enoyl-sn-glycerol 3-phosphate [periplasm]
   Genes: THC_RS00085

50. Phosphatidylethanolamine transport via ABC system (n-C12:0, periplasm) (PE120abcpp)
   ATP [cytosol] + H2O [cytosol] + Phosphatidylethanolamine (didodecanoyl, n-C12:0) [cytosol] => ADP [cytosol] + H+ [cytosol] + Phosphate [cytosol] + Phosphatidylethanolamine (didodecanoyl, n-C12:0) [periplasm]
   Genes: THC_RS00085

51. Phosphatidylethanolamine transport via ABC system (n-C14:0, periplasm) (PE140abcpp)
   ATP [cytosol] + H2O [cytosol] + Phosphatidylethanolamine (ditetradecanoyl, n-C14:0) [cytosol] => ADP [cytosol] + H+ [cytosol] + Phosphate [cytosol] + Phosphatidylethanolamine (ditetradecanoyl, n-C14:0) [periplasm]
   Genes: THC_RS00085

52. Phosphatidylethanolamine transport via ABC system (n-C14:1, periplasm) (PE141abcpp)
   ATP [cytosol] + H2O [cytosol] + Phosphatidylethanolamine (ditetradec-7-enoyl, n-C14:1) [cytosol] => ADP [cytosol] + H+ [cytosol] + Phosphate [cytosol] + Phosphatidylethanolamine (ditetradec-7-enoyl, n-C14:1) [periplasm]
   Genes: THC_RS00085

53. Phosphatidylethanolamine transport via ABC system (n-C16:0, periplasm) (PE160abcpp)
   ATP [cytosol] + H2O [cytosol] + Phosphatidylethanolamine (dihexadecanoyl, n-C16:0) [cytosol] => ADP [cytosol] + H+ [cytosol] + Phosphate [cytosol] + Phosphatidylethanolamine (dihexadecanoyl, n-C16:0) [periplasm]
   Genes: THC_RS00085

54. Phosphatidylethanolamine transport via ABC system (n-C16:1, periplasm) (PE161abcpp)
   ATP [cytosol] + H2O [cytosol] + Phosphatidylethanolamine (dihexadec-9enoyl, n-C16:1) [cytosol] => ADP [cytosol] + H+ [cytosol] + Phosphate [cytosol] + Phosphatidylethanolamine (dihexadec-9enoyl, n-C16:1) [periplasm]
   Genes: THC_RS00085

55. Phosphatidylethanolamine transport via ABC system (n-C18:0, periplasm) (PE180abcpp)
   ATP [cytosol] + H2O [cytosol] + Phosphatidylethanolamine (dioctadecanoyl, n-C18:0) [cytosol] => ADP [cytosol] + H+ [cytosol] + Phosphate [cytosol] + Phosphatidylethanolamine (dioctadecanoyl, n-C18:0) [periplasm]
   Genes: THC_RS00085

56. Phosphatidylethanolamine transport via ABC system (n-C18:1, periplasm) (PE181abcpp)
   ATP [cytosol] + H2O [cytosol] + Phosphatidylethanolamine (dioctadec-11-enoyl, n-C18:1) [cytosol] => ADP [cytosol] + H+ [cytosol] + Phosphate [cytosol] + Phosphatidylethanolamine (dioctadec-11-enoyl, n-C18:1) [periplasm]
   Genes: THC_RS00085

57. Phosphatidylglycerol transport via ABC system (n-C12:0, periplasm) (PG120abcpp)
   ATP [cytosol] + H2O [cytosol] + Phosphatidylglycerol (didodecanoyl, n-C12:0) [cytosol] => ADP [cytosol] + H+ [cytosol] + Phosphate [cytosol] + Phosphatidylglycerol (didodecanoyl, n-C12:0) [periplasm]
   Genes: THC_RS00085

58. Phosphatidylglycerol transport via ABC system (n-C14:0, periplasm) (PG140abcpp)
   ATP [cytosol] + H2O [cytosol] + Phosphatidylglycerol (ditetradecanoyl, n-C14:0) [cytosol] => ADP [cytosol] + H+ [cytosol] + Phosphate [cytosol] + Phosphatidylglycerol (ditetradecanoyl, n-C14:0) [periplasm]
   Genes: THC_RS00085

59. Phosphatidylglycerol transport via ABC system (n-C14:1, periplasm) (PG141abcpp)
   ATP [cytosol] + H2O [cytosol] + Phosphatidylglycerol (ditetradec-7-enoyl, n-C14:1) [cytosol] => ADP [cytosol] + H+ [cytosol] + Phosphate [cytosol] + Phosphatidylglycerol (ditetradec-7-enoyl, n-C14:1) [periplasm]
   Genes: THC_RS00085

60. Phosphatidylglycerol transport via ABC system (n-C16:0, periplasm) (PG160abcpp)
   ATP [cytosol] + H2O [cytosol] + Phosphatidylglycerol (dihexadecanoyl, n-C16:0) [cytosol] => ADP [cytosol] + H+ [cytosol] + Phosphate [cytosol] + Phosphatidylglycerol (dihexadecanoyl, n-C16:0) [periplasm]
   Genes: THC_RS00085

61. Phosphatidylglycerol transport via ABC system (n-C16:1, periplasm) (PG161abcpp)
   ATP [cytosol] + H2O [cytosol] + Phosphatidylglycerol (dihexadec-9-enoyl, n-C16:1) [cytosol] => ADP [cytosol] + H+ [cytosol] + Phosphate [cytosol] + Phosphatidylglycerol (dihexadec-9-enoyl, n-C16:1) [periplasm]
   Genes: THC_RS00085

62. Phosphatidylglycerol transport via ABC system (n-C18:0, periplasm) (PG180abcpp)
   ATP [cytosol] + H2O [cytosol] + Phosphatidylglycerol (dioctadecanoyl, n-C18:0) [cytosol] => ADP [cytosol] + H+ [cytosol] + Phosphate [cytosol] + Phosphatidylglycerol (dioctadecanoyl, n-C18:0) [periplasm]
   Genes: THC_RS00085

63. Phosphatidylglycerol transport via ABC system (n-C18:1, periplasm) (PG181abcpp)
   ATP [cytosol] + H2O [cytosol] + Phosphatidylglycerol (dioctadec-11-enoyl, n-C18:1) [cytosol] => ADP [cytosol] + H+ [cytosol] + Phosphate [cytosol] + Phosphatidylglycerol (dioctadec-11-enoyl, n-C18:1) [periplasm]
   Genes: THC_RS00085

64. Phosphatidylglycerophosphate transport via ABC system (n-C12:0, periplasm) (PGP120abcpp)
   ATP [cytosol] + H2O [cytosol] + Phosphatidylglycerophosphate (didodecanoyl, n-C12:0) [cytosol] => ADP [cytosol] + H+ [cytosol] + Phosphate [cytosol] + Phosphatidylglycerophosphate (didodecanoyl, n-C12:0) [periplasm]
   Genes: THC_RS00085

65. Phosphatidylglycerophosphate transport via ABC system (n-C14:0, periplasm) (PGP140abcpp)
   ATP [cytosol] + H2O [cytosol] + Phosphatidylglycerophosphate (ditetradecanoyl, n-C14:0) [cytosol] => ADP [cytosol] + H+ [cytosol] + Phosphate [cytosol] + Phosphatidylglycerophosphate (ditetradecanoyl, n-C14:0) [periplasm]
   Genes: THC_RS00085

66. Phosphatidylglycerophosphate transport via ABC system (n-C14:1, periplasm) (PGP141abcpp)
   ATP [cytosol] + H2O [cytosol] + Phosphatidylglycerophosphate (ditetradec-7-enoyl, n-C14:1) [cytosol] => ADP [cytosol] + H+ [cytosol] + Phosphate [cytosol] + Phosphatidylglycerophosphate (ditetradec-7-enoyl, n-C14:1) [periplasm]
   Genes: THC_RS00085

67. Phosphatidylglycerophosphate transport via ABC system (n-C16:0, periplasm) (PGP160abcpp)
   ATP [cytosol] + H2O [cytosol] + Phosphatidylglycerophosphate (dihexadecanoyl, n-C16:0) [cytosol] => ADP [cytosol] + H+ [cytosol] + Phosphate [cytosol] + Phosphatidylglycerophosphate (dihexadecanoyl, n-C16:0) [periplasm]
   Genes: THC_RS00085

68. Phosphatidylglycerophosphate transport via ABC system (n-C16:1, periplasm) (PGP161abcpp)
   ATP [cytosol] + H2O [cytosol] + Phosphatidylglycerophosphate (dihexadec-9-enoyl, n-C16:1) [cytosol] => ADP [cytosol] + H+ [cytosol] + Phosphate [cytosol] + Phosphatidylglycerophosphate (dihexadec-9-enoyl, n-C16:1) [periplasm]
   Genes: THC_RS00085

69. Phosphatidylglycerophosphate transport via ABC system (n-C18:0, periplasm) (PGP180abcpp)
   ATP [cytosol] + H2O [cytosol] + Phosphatidylglycerophosphate (dioctadecanoyl, n-C18:0) [cytosol] => ADP [cytosol] + H+ [cytosol] + Phosphate [cytosol] + Phosphatidylglycerophosphate (dioctadecanoyl, n-C18:0) [periplasm]
   Genes: THC_RS00085

70. Phosphatidylglycerophosphate transport via ABC system (n-C18:1, periplasm) (PGP181abcpp)
   ATP [cytosol] + H2O [cytosol] + Phosphatidylglycerophosphate (dioctadec-11-enoyl, n-C18:1) [cytosol] => ADP [cytosol] + H+ [cytosol] + Phosphate [cytosol] + Phosphatidylglycerophosphate (dioctadec-11-enoyl, n-C18:1) [periplasm]
   Genes: THC_RS00085

71. Protoheme transport via ABC system (periplasm) (PHEMEabcpp), EC 3.6.3.41
   ATP [cytosol] + H2O [cytosol] + Protoheme [cytosol] => ADP [cytosol] + H+ [cytosol] + Phosphate [cytosol] + Protoheme [periplasm]
   Genes: THC_RS07865 and WP_068516351.1 and tgt

72. H+/Propionate symporter (periplasm) (PPAt2pp)
   H+ [periplasm] + Propionate (n-C3:0) [periplasm] => H+ [cytosol] + Propionate (n-C3:0) [cytosol]

73. L-proline reversible transport via proton symport (periplasm) (PROt2rpp)
   H+ [periplasm] + L-Proline [periplasm] <=> H+ [cytosol] + L-Proline [cytosol]
   Genes: THC_RS04610

74. Pyruvate reversible transport via proton symport (periplasm) (PYRt2rpp)
   H+ [periplasm] + Pyruvate [periplasm] <=> H+ [cytosol] + Pyruvate [cytosol]

75. Toluene transport via diffusion (TOLtpp)
   Toluene [periplasm] <=> Toluene [cytosol]

76. L-valine transport via ABC system (periplasm) (VALabcpp)
   ATP [cytosol] + H2O [cytosol] + L-Valine [periplasm] => ADP [cytosol] + H+ [cytosol] + Phosphate [cytosol] + L-Valine [cytosol]
   Genes: THC_RS07300 and THC_RS07310 and THC_RS07315 and THC_RS07320 and THC_RS07305

77. Arsenate reversible transport via symport (periplasm) (ASO4rt2rpp)
   H+ [periplasm] + Arsenate [periplasm] <=> Arsenate [cytosol] + H+ [cytosol]

78. Arsenate transporter via sodium antiport (periplasm) (ASO4t4pp)
   Arsenate [cytosol] + Sodium [periplasm] => Sodium [cytosol] + Arsenate [periplasm]
   Genes: WP_082706365.1

Genes: WP_082706365.1, THC_RS01850, THC_RS04610, era, THC_RS07300, THC_RS07310, THC_RS07315, THC_RS07320, THC_RS07305, THC_RS00085, WP_082706238.1, THC_RS07865, WP_068516351.1, tgt